AMP biosynthesis via salvage pathway in Microcella putealis

Class: Purine metabolism. Proteins placed by automatic annotation (unreviewed entries).

Sub-pathway: AMP from ADP
Step 1 of 1: adenylate kinase (EC 2.7.4.3). Genes: adk (EV141_1951, A0A4Q7LR06)
  AMP + ATP = 2 ADP [RHEA:12973]
